MapMan bin: DNA damage response > base excision repair (BER) > apurinic/apyrimidinic (AP) endonuclease activities > AP-endonuclease (ARP)
Species: Gossypium hirsutum
Database: MapMan bin assignment (PLAZA 5.0)
Identifier: 14.5.10.3
Parent bin: DNA damage response > base excision repair (BER) > apurinic/apyrimidinic (AP) endonuclease activities

Genes assigned to this bin (2):
- Gohir.D03G074900
- Gohir.A02G123602
